Organism: Manihot esculenta
Source: MapMan bin assignment (MapMan store resource 540)

Genes assigned to this bin (3):
- LOC110603553 (protein PLASTID MOVEMENT IMPAIRED 1-RELATED 1)
- LOC110612414 (protein PLASTID MOVEMENT IMPAIRED 1-RELATED 1)
- LOC110611283 (protein PLASTID MOVEMENT IMPAIRED 1-RELATED 2)

MapMan bin: Cytoskeleton organisation > plastid movement > actin stability co-factor (PMIR)
Identifier: 20.5.5
Parent bin: Cytoskeleton organisation > plastid movement
